# Photosynthesis > photophosphorylation > photosystem II > photosynthetic acclimation > thylakoid grana stacking

Organism: Setaria italica
Source: MapMan bin assignment (PLAZA 5.0)

Photosynthesis > photophosphorylation > photosystem II > photosynthetic acclimation > thylakoid grana stacking > regulatory factor (RIQ) (2):
- Seita.3G324600
- Seita.5G256300

Photosynthesis > photophosphorylation > photosystem II > photosynthetic acclimation > thylakoid grana stacking > regulatory factor (CURT) (9):
- Seita.6G155900
- Seita.9G342500
- Seita.1G308600
- Seita.4G117700
- Seita.2G308600
- Seita.1G327800
- Seita.2G236000
- Seita.5G200500
- Seita.5G326400

Identifier: 1.1.1.5.4
Parent bin: Photosynthesis > photophosphorylation > photosystem II > photosynthetic acclimation
Child terms with annotated genes: Photosynthesis > photophosphorylation > photosystem II > photosynthetic acclimation > thylakoid grana stacking > regulatory factor (RIQ) (2); Photosynthesis > photophosphorylation > photosystem II > photosynthetic acclimation > thylakoid grana stacking > regulatory factor (CURT) (9)
